Pyrimidine metabolism in Actinomyces oricola
Subsystem of 206043.3 (emmamglass/ProbioticsAndWomensHealth), a genome-scale metabolic model of Actinomyces oricola. It holds 65 reactions and 48 genes.
The model file names no subsystems; reactions are grouped by the subsystem or pathway that their identifiers have in BiGG, VMH, KEGG or MetaCyc, so a group may be only a fragment of its pathway.
Gene identifiers with a prefix, such as acq:AM609_06875, appear to be sequence matches in KEGG and can belong to other species.

1. CARBPSYN-RXN (rxn38060_c), EC 6.3.5.5
   L-Glutamine + H2CO3 + H2O + 2 ATP → Phosphate + L-Glutamate + Carbamoylphosphate + 2 ADP + 2 H+  (cytosol)
   Genes: acq:AM609_06875 or cch:Cag_0173 or ard:AXF14_10490 or haxi:HAALTHF_04080n

2. ASPCARBTRANS-RXN (rxn35448_c), EC 2.1.3.2
   L-Aspartate + Carbamoylphosphate → Phosphate + H+ + N-Carbamoyl-L-aspartate  (cytosol)
   Genes: acto:C3V41_03580

3. Dihydroorotase (rxn35449_c), EC 3.5.2.3
   N-Carbamoyl-L-aspartate + H+ ⇌ S-Dihydroorotate + H2O  (cytosol)
   Genes: avc:NCTC10951_00751

4. (S)-dihydroorotate:quinone oxidoreductase (rxn31423_c), EC 1.3.5.2
   Chinone + S-Dihydroorotate ⇌ Orotate + Quinol  (cytosol)
   Genes: ahw:NCTC11636_00616

5. OPRT (rxn38243_c), EC 2.4.2.10
   Orotidylic acid + PPi + H+ ⇌ Orotate + PRPP  (cytosol)
   Genes: ahw:NCTC11636_01437

6. UMP diphosphorylase (rxn29942_c), EC 2.4.2.9
   Uracil + PRPP → PPi + H+ + UMP  (cytosol)
   Genes: avc:NCTC10951_02109 or asla:NCTC11923_01968

7. ITP:uridine 5'-phosphotransferase (rxn00715_c), EC 2.7.1.48
   Uridine + ITP ⇌ IDP + H+ + UMP  (cytosol)
   Genes: ard:AXF14_06850 or dfs:HGD76_05400

8. ITP:cytidine 5'-phosphotransferase (rxn00707_c), EC 2.7.1.48
   ITP + Cytidine ⇌ CMP + H+ + IDP  (cytosol)
   Genes: ard:AXF14_06850 or dfs:HGD76_05400

9. dUTP:uridine 5'-phosphotransferase (rxn01679_c), EC 2.7.1.48
   Uridine + dUTP ⇌ H+ + UMP + dUDP  (cytosol)
   Genes: ard:AXF14_06850 or dfs:HGD76_05400

10. dGTP:uridine 5'-phosphotransferase (rxn01370_c), EC 2.7.1.48
   dGTP + Uridine ⇌ H+ + UMP + dGDP  (cytosol)
   Genes: ard:AXF14_06850 or dfs:HGD76_05400

11. GTP:uridine 5'-phosphotransferase (rxn38833_c), EC 2.7.1.48
   GTP + Uridine ⇌ GDP + H+ + UMP  (cytosol)
   Genes: ard:AXF14_06850 or dfs:HGD76_05400

12. UTP:uridine 5'-phosphotransferase (rxn00712_c), EC 2.7.1.48
   UTP + Uridine ⇌ UDP + H+ + UMP  (cytosol)
   Genes: ard:AXF14_06850 or dfs:HGD76_05400

13. dCTP:uridine 5'-phosphotransferase (rxn01674_c), EC 2.7.1.48
   Uridine + dCTP ⇌ H+ + UMP + dCDP  (cytosol)
   Genes: ard:AXF14_06850 or dfs:HGD76_05400

14. dTTP:uridine 5'-phosphotransferase (rxn01516_c), EC 2.7.1.48
   Uridine + TTP ⇌ H+ + UMP + dTDP  (cytosol)
   Genes: ard:AXF14_06850 or dfs:HGD76_05400

15. ATP:uridine 5'-phosphotransferase (rxn38831_c), EC 2.7.1.48
   ATP + Uridine ⇌ ADP + H+ + UMP  (cytosol)
   Genes: ard:AXF14_06850 or dfs:HGD76_05400

16. dATP:uridine 5'-phosphotransferase (rxn01129_c), EC 2.7.1.48
   dATP + Uridine ⇌ H+ + UMP + dADP  (cytosol)
   Genes: ard:AXF14_06850 or dfs:HGD76_05400

17. Ump Kinase (rxn32095_c), EC 2.7.4.14, 2.7.4.22, 2.7.4.4
   ATP + H+ + UMP ⇌ ADP + UDP  (cytosol)
   Genes: ske:Sked_19860 or avc:NCTC10951_01137

18. Rxnqt-4150 (rxn31059_c), EC 3.1.3.5
   H2O + UMP → Phosphate + Uridine  (cytosol)
   Genes: bih:BIP78_1623 or asla:NCTC11923_00890 or fpla:A4U99_16375 or ibu:IB211_02952c

19. Cytidine Deaminase (rxn33463_c), EC 3.5.4.5
   H2O + H+ + Cytidine ⇌ NH3 + Uridine  (cytosol)
   Genes: avc:NCTC10951_00179 or dau:Daud_2046

20. dATP:cytidine 5'-phosphotransferase (rxn01128_c), EC 2.7.1.48
   dATP + Cytidine ⇌ CMP + H+ + dADP  (cytosol)
   Genes: ard:AXF14_06850 or dfs:HGD76_05400

21. dTTP:cytidine 5'-phosphotransferase (rxn01515_c), EC 2.7.1.48
   TTP + Cytidine ⇌ dTDP + CMP + H+  (cytosol)
   Genes: ard:AXF14_06850 or dfs:HGD76_05400

22. Thymidylate Kinase (rxn33672_c), EC 2.7.4.12, 2.7.4.13, 2.7.4.9
   dTMP + ATP + H+ ⇌ ADP + dTDP  (cytosol)
   Genes: sna:Snas_0844 or aos:AXE84_03590

23. Dtdp Phosphotransferase (rxn32898_c), EC 2.7.4.6
   ATP + dTDP ⇌ ADP + TTP  (cytosol)
   Genes: asla:NCTC11923_02316

24. 2'-Deoxycytidine diphosphate:oxidized-thioredoxin 2'-oxidoreductase (rxn30430_c), EC 1.17.4.1
   CDP + trdrd ⇌ dCDP + H2O + trdox  (cytosol)
   Genes: avc:NCTC10951_02239 or jpo:G7058_09485 or acto:C3V41_08685

25. dCTP:cytidine 5'-phosphotransferase (rxn01705_c), EC 2.7.1.48
   dCTP + Cytidine ⇌ CMP + H+ + dCDP  (cytosol)
   Genes: ard:AXF14_06850 or dfs:HGD76_05400

26. Cytidylate Kinase (rxn28376_c), EC 2.7.4.14, 2.7.4.25
   dCMP + ATP + H+ ⇌ ADP + dCDP  (cytosol)
   Genes: ske:Sked_19860

27. Dcdp Phosphotransferase (rxn32308_c), EC 2.7.4.6
   ATP + dCDP ⇌ ADP + dCTP  (cytosol)
   Genes: asla:NCTC11923_02316

28. Dctp Deaminase (rxn32567_c), EC 3.5.4.13
   H2O + H+ + dCTP ⇌ NH3 + dUTP  (cytosol)
   Genes: actc:CHIBA101_0332

29. Dutp Pyrophosphatase (rxn32257_c), EC 3.6.1.19, 3.6.1.23
   dUTP + H2O → dUMP + PPi + 2 H+  (cytosol)
   Genes: air:NCTC12972_00536 or gct:GC56T3_0826

30. ATP:dUMP phosphotransferase (rxn30447_c), EC 2.7.4.4, 2.7.4.9
   ATP + H+ + dUMP ⇌ ADP + dUDP  (cytosol)
   Genes: sna:Snas_0844 or aos:AXE84_03590

31. 2'-Deoxyuridine 5'-diphosphate:oxidized-thioredoxin (rxn30431_c), EC 1.17.4.1
   UDP + trdrd ⇌ dUDP + H2O + trdox  (cytosol)
   Genes: avc:NCTC10951_02239 or jpo:G7058_09485 or acto:C3V41_08685

32. dUTP:cytidine 5'-phosphotransferase (rxn01706_c), EC 2.7.1.48
   dUTP + Cytidine ⇌ CMP + H+ + dUDP  (cytosol)
   Genes: ard:AXF14_06850 or dfs:HGD76_05400

33. Dudp Phosphotransferase (rxn33340_c), EC 2.7.4.6
   ATP + dUDP ⇌ ADP + dUTP  (cytosol)
   Genes: asla:NCTC11923_02316

34. Thioredoxin Reductase (Nadph) (rxn32758_c), EC 1.6.4.5, 1.8.1.9
   trdox + NADPH + H+ ⇌ trdrd + NADP  (cytosol)
   Genes: ane:AN27039_1022 or cceu:CBR64_18705 or mjl:Mjls_5689 or git:C6V83_10585

35. ATP:deoxyuridine 5'-phosphotransferase (rxn01518_c), EC 2.7.1.21
   ATP + Deoxyuridine ⇌ ADP + H+ + dUMP  (cytosol)
   Genes: avc:NCTC10951_00610

36. 5'-Nucleotidase (Dump) (rxn29956_c), EC 3.1.3.5
   H2O + dUMP → Phosphate + Deoxyuridine  (cytosol)
   Genes: bih:BIP78_1623 or asla:NCTC11923_00890 or fpla:A4U99_16375 or ibu:IB211_02952c

37. deoxyuridine:orthophosphate 2-deoxy-D-ribosyltransferase (rxn01799_c), EC 2.4.2.1, 2.4.2.23, 2.4.2.3
   Deoxyuridine + Phosphate ⇌ Uracil + deoxyribose-1-phosphate  (cytosol)
   Genes: ane:AN27039_0084 or actc:CHIBA101_2275 or asla:NCTC11923_01612 or actz:CWT12_03300 or ard:AXF14_00565

38. Thymidine:Phosphate Deoxy-Alpha-D-Ribosyltransferase (rxn01146_c), EC 2.4.2.2, 2.4.2.4
   Thymidine + Phosphate ⇌ deoxyribose-1-phosphate + Thymine  (cytosol)
   Genes: ane:AN27039_0084 or actz:CWT12_03300

39. 5-Methylcytosine aminohydrolase (rxn01025_c), EC 3.5.4.1
   5-Methylcytosine + H2O + H+ ⇌ Thymine + NH3  (cytosol)
   Genes: sfa:Sfla_2548

40. Deoxycytidine aminohydrolase (rxn01800_c), EC 3.5.4.14, 3.5.4.5
   H2O + H+ + Deoxycytidine ⇌ NH3 + Deoxyuridine  (cytosol)
   Genes: avc:NCTC10951_00179 or dau:Daud_2046

41. 5,10-Methylenetetrahydrofolate:dUMP C-methyltransferase (rxn32556_c), EC 2.1.1.45
   5-10-Methylenetetrahydrofolate + dUMP → dTMP + Dihydrofolate  (cytosol)
   Genes: air:NCTC12972_00385

42. ATP:thymidine 5'-phosphotransferase (rxn01143_c), EC 2.7.1.21
   Thymidine + ATP ⇌ dTMP + ADP + H+  (cytosol)
   Genes: avc:NCTC10951_00610

43. 5'-nucleotidase (dTMP) (rxn29955_c), EC 3.1.3.35, 3.1.3.5
   H2O + dTMP → Phosphate + Thymidine  (cytosol)
   Genes: bih:BIP78_1623 or asla:NCTC11923_00890 or fpla:A4U99_16375 or ibu:IB211_02952c

44. dGTP:cytidine 5'-phosphotransferase (rxn01510_c), EC 2.7.1.48
   dGTP + Cytidine ⇌ CMP + H+ + dGDP  (cytosol)
   Genes: ard:AXF14_06850 or dfs:HGD76_05400

45. Cytidine-5'-Monophosphate Phosphoribohydrolase (rxn15049_c), EC 3.2.2.10
   H2O + CMP ⇌ Cytosine + alpha-D-Ribose 5-phosphate  (cytosol)
   Genes: mec:Q7C_2179

46. Cytosine aminohydrolase (rxn00717_c), EC 3.5.4.1
   Cytosine + H2O + H+ → NH3 + Uracil  (cytosol)
   Genes: sfa:Sfla_2548

47. Cytidylate Kinase (rxn27766_c), EC 2.7.4.14, 2.7.4.25
   ATP + CMP + H+ ⇌ ADP + CDP  (cytosol)
   Genes: ske:Sked_19860

48. ATP:CDP phosphotransferase (rxn32981_c), EC 2.7.4.6
   ATP + CDP ⇌ ADP + CTP  (cytosol)
   Genes: asla:NCTC11923_02316

49. CTP aminohydrolase (rxn00407_c), EC 3.5.4.13
   H2O + CTP + H+ ⇌ NH3 + UTP  (cytosol)
   Genes: actc:CHIBA101_0332

50. CTP synthase (rxn33242_c), EC 6.3.4.2
   UTP + H2O + ATP + L-Glutamine → CTP + ADP + Phosphate + L-Glutamate + 2 H+  (cytosol)
   Genes: ard:AXF14_09560

51. Utp:Ammonia Ligase (Adp-Forming) (rxn32058_c), EC 6.3.4.2
   ATP + NH3 + UTP → ADP + Phosphate + CTP + 2 H+  (cytosol)
   Genes: ard:AXF14_09560

52. UTP:cytidine 5'-phosphotransferase (rxn00368_c), EC 2.7.1.48
   UTP + Cytidine ⇌ UDP + CMP + H+  (cytosol)
   Genes: ard:AXF14_06850 or dfs:HGD76_05400

53. ATP:UDP phosphotransferase (rxn33550_c), EC 2.7.4.6
   ATP + UDP ⇌ ADP + UTP  (cytosol)
   Genes: asla:NCTC11923_02316

54. 3-Hydroxypropionate:Nadp+ Oxidoreductase (rxn16149_c), EC 1.1.1.-, 1.1.1.298
   Hydracrylic acid + NADP ⇌ 3-Oxopropanoate + NADPH + H+  (cytosol)
   Genes: jeu:BJP62_17605 or gei:GEI7407_2591 or actz:CWT12_00985

55. P1,P4-Bis(5'-Uridyl)-Tetraphosphate Uridylohydrolase (rxn00714_c), EC 3.6.1.17
   UppppU + H2O → UTP + H+ + UMP  (cytosol)
   Genes: ruk:A4V00_00475

56. 5'-Nucleotidase (Dcmp) (rxn29952_c), EC 3.1.3.-, 3.1.3.5
   H2O + dCMP → Deoxycytidine + Phosphate  (cytosol)
   Genes: bih:BIP78_1623 or asla:NCTC11923_00890 or fpla:A4U99_16375 or ibu:IB211_02952c

57. Cytidine-5'-Monophosphate Phosphohydrolase (rxn32982_c), EC 3.1.3.5, 3.1.3.91
   H2O + CMP → Phosphate + Cytidine  (cytosol)
   Genes: bih:BIP78_1623 or asla:NCTC11923_00890 or fpla:A4U99_16375 or ibu:IB211_02952c

58. ATP:cytidine 5'-phosphotransferase (rxn00365_c), EC 2.7.1.-, 2.7.1.213, 2.7.1.48
   ATP + Cytidine ⇌ ADP + CMP + H+  (cytosol)
   Genes: ard:AXF14_06850 or dfs:HGD76_05400

59. GTP:cytidine 5'-phosphotransferase (rxn00369_c), EC 2.7.1.-, 2.7.1.48
   GTP + Cytidine ⇌ GDP + CMP + H+  (cytosol)
   Genes: ard:AXF14_06850 or dfs:HGD76_05400

60. 2',3'-Cyclic UMP 3'-nucleotidohydrolase (rxn19341_c), EC 3.1.4.16
   2',3'-Cyclic UMP + H2O ⇌ 3'-UMP + H+  (cytosol)
   Genes: ibu:IB211_02952c

61. 3'-nucleotidase (3'-UMP) (rxn17767_c), EC 3.1.3.6
   H2O + 3'-UMP → Phosphate + Uridine  (cytosol)
   Genes: ibu:IB211_02952c

62. 2',3'-Cyclic CMP 3'-nucleotidohydrolase (rxn19340_c), EC 3.1.4.16
   2',3'-Cyclic CMP + H2O ⇌ 3'-CMP + H+  (cytosol)
   Genes: ibu:IB211_02952c

63. 3'-nucleotidase (3'-cMP) (rxn17766_c), EC 3.1.3.6
   H2O + 3'-CMP → Phosphate + Cytidine  (cytosol)
   Genes: ibu:IB211_02952c

64. ODCase (rxn38244_c), EC 4.1.1.23
   H+ + Orotidylic acid → CO2 + UMP  (cytosol)
   Genes: ard:AXF14_10500

65. Atp:2'-Deoxy-5-Hydroxymethylcytidine-5'-Diphosphate Phosphotransferase (rxn00107_c), EC 2.7.4.6
   2'-Deoxy-5-hydroxymethylcytidine-5'-diphosphate + ATP ⇌ 2'-Deoxy-5-hydroxymethylcytidine-5'-triphosphate + ADP  (cytosol)
   Genes: asla:NCTC11923_02316